EMBL GEMs Lysobacter dokdonensis DS 58: Exchange and demand reactions
Organism: Lysobacter dokdonensis DS 58
131 reactions.

Boundary reactions, extracellular space, both ways: D-Glucose; H2O; H+; 2-Phosphoglycolate; L-Leucine; 4-Hydroxybenzaldehyde; 4-Hydroxybenzoate; Chloride; Dextrin; 4-Aminobutanoate; Acetoacetate; Acetaldehyde; Acetate; Choline; Phosphate; Adenosine; Ammonium; D-Alanyl-D-alanine; L-Cysteine; D-Alanine; L-Threonine; L-Arginine; D Arabinose; Fe3+; L-Lysine; Ornithine; L-Aspartate; Arsenite; Arsenate; Potassium; L-Proline; Methanol; Butyrate (n-C4:0); Benzoate; Calcium; Choline sulfate; Citrate; Magnesium; Mn2+; Co2+; Zinc; Succinate; Cold adapted KDO(2)-lipid (A); CO2; Coenzyme A; Cu2+; O2; L-Glutamate; Cytidine; Deoxyadenosine; Decanoate (n-C10:0); Deoxycytidine; Dodecanoate (n-C12:0); D-Lactate; Deoxyuridine; Hexadecanoate (n-C16:0); Hexadecenoate (n-C16:1); Octadecanoate (n-C18:0); Octadecenoate (n-C18:1); Tetradecanoate (n-C14:0); Ethanolamine; Ethanol; H2; Fe2+; Enterochelin; Fe-enterobactin; D-Fructose; Fumarate; D-Glucose 1-phosphate; Sn-Glycero-3-phosphoethanolamine; Reduced glutathione; D-Gluconate; D-Glucuronate; Glycerol 3-phosphate; D-Glyceraldehyde; Glycine betaine; Glycerol; Oxidized glutathione; Hydrogen peroxide; Hydrogen sulfide; 4-Hydroxyphenylacetate; Hypoxanthine; L-Idonate; L-Isoleucine; Myo-Inositol; KDO(2)-lipid IV(A); KDO(2)-lipid (A); L-Lactate; Maltoheptaose; D-Mannose 6-phosphate; L-Methionine; Molybdate; Undecaprenyl-diphospho-N-acetylmuramoyl-(N-acetylglucosamine)-L-ala-D-glu-meso-2,6-diaminopimeloyl-D-ala-D-ala; Nitrous oxide; Nicotinate; NMN; Nitrite; N Ribosylnicotinamide C11H15N2O5; Nitrate; Nitric oxide; Uridine; Undecaprenyl diphosphate galactose-rhamnose-mannose-abequose-acetyl; Octanoate (n-C8:0); Propionate (n-C3:0); D-O-Phosphoserine; Pyridoxine; Pyruvate; Sulfate; L-Valine; Ribitol; Spermidine; Urea; Sulfite; Sulfur; Sucrose; D-tartrate; Thymidine; Trimethylamine; Trimethylamine N-oxide; Toluene; Thiosulfate; Tetradecenoate (n-C14:1); Uracil; Xanthine.
Boundary reactions, cytosol, leaves the system: 2-Octaprenyl-6-hydroxyphenol; P-Cresol; 4-Hydroxy-benzyl alcohol; 5'-deoxyribose; Bis-molybdopterin guanine dinucleotide; Heme O; Lipoate (protein bound).